phosphate acquisition

Organism: Zea mays B73
Source: MaizeGDB_E2P2_B73 E2P2 pathway table (computationally predicted pathway/genome database)

Identifier: PWY-6348
Pathway class: Phosphorus Compound Metabolism
Evidence in the reference record: computational

Summary (from the reference record of this pathway):
General Background Plant growth and development requires macro and micronutrients, some of which are available only from external sources like the soil in which they grow. Phosphorous is one such essential macronutrient, it is usually absorbed and utilized by the plants in the form of phosphate (also known as inorganic phosphate, or Pi) [PMID 18713395]. Many soils are deficient in phosphate, leading to phosphate starvation for plants growing in them. Plants develop several strategies to overcome phosphate limitation, including morphological, biochemical and physiological responses to enhance the acquisition of this vital macronutrient. These combined responses enhance the chances of plants to survive the prospects of phosphate starvation. Due to continous leaching, ancient soils are known to become limited in the availability of phosphate. Once absorbed, the phosphate is utilized inside the cells at optimum cellular concentration for the various developmental and biochemical processes. Phosphate acquisition is a complicated process and has various modified routes. The phosphate homeostasis is maintained by acquisition, limited consumption and effective recycling, when the supply and demand is not equitable. The molecular basis for these strategies is being studied in a number of species [PMID 19168668]. The Gulf Ryegrass is an ideal model plant as it hyperaccumulates phosphate utilizing multiple acquisition and mobilization systems under varying phosphate regimes [PMID 1882180]. In some plants the chief enzymes that partcipate in the transport and recycling of phosphate are developmentally regulated [PMID 12021284]. About This Pathway The Purple Acid Phosphatases (PAP's) are said to play a role in phosphate salvaging when cells are depleted or starved of phosphate and under oxidative stress. Thus PAP's are crucial for the cellular metabolism and energy transduction processes. PAP's have also been isolated from mammalian and fungal sources, although the physiological function of these enzymes has yet to be established [PMID 10510276]. Genes encoding such enzymes are also present in some bacteria, including cyanobacteria, but their role is not clear. It has been suggested that they prevent damage caused by generated by invaded host cells (mycobacteria) or by the light-harvesting complex (cyanobacteria) [PMID 11024303]. However, the enzyme of Burkholderia cenocepacia J2315 is induced by lack of phosphate and excreted from the cell, suggesting it may be involved in phosphate acquisition [PMID 19376213]. The PAP enzymes may exist in two forms: the inactive purple form, where the redox-active iron is in the ferric state, and the active pink form, where the iron is reduced to the ferrous state.The PAP's are expressed in a tissue specific manner and often exist as isozymes [PMID 16244908, 15375722]. The isozymes exhibit variation in molecular structure, substrate specficity and localization. Some PAP's, such as alkaline peroxidase / purple acid phosphatase from Solanum lycopersicum, are multifunctional enzymes that have both a purple acid phosphatase and an alkaline peroxidase function. These enzymes are hypothesized to function in the production of reactive oxygen species (ROS) [PMID 12473124]. The phosphatase and oxygen radical-generating activities of PAP's are functionally independent, similar to those of mammalian PAP [PMID 11890682].

Reaction steps:
1. a phosphate monoester + H2O => an alcohol + phosphate (EC 3.1.3.2; ACID-PHOSPHATASE-RXN)
   enzyme: acid phosphatase, encoded by Zm00001eb010130, Zm00001eb010140, Zm00001eb015870, Zm00001eb039610, Zm00001eb048820, Zm00001eb053560, Zm00001eb085600, Zm00001eb151650, Zm00001eb154650, Zm00001eb201680, Zm00001eb202100, Zm00001eb244670, Zm00001eb270230, Zm00001eb277460, Zm00001eb283450, Zm00001eb283460, Zm00001eb294060, Zm00001eb294070, Zm00001eb297600, Zm00001eb330770, Zm00001eb339600, Zm00001eb346800, Zm00001eb350080, Zm00001eb357720, Zm00001eb361620, Zm00001eb377540, Zm00001eb382760, Zm00001eb387030, Zm00001eb406620, Zm00001eb406650, Zm00001eb410860, Zm00001eb421880

Genes (32): Zm00001eb010130, Zm00001eb010140, Zm00001eb015870, Zm00001eb039610, Zm00001eb048820, Zm00001eb053560, Zm00001eb085600, Zm00001eb151650, Zm00001eb154650, Zm00001eb201680, Zm00001eb202100, Zm00001eb244670, Zm00001eb270230, Zm00001eb277460, Zm00001eb283450, Zm00001eb283460, Zm00001eb294060, Zm00001eb294070, Zm00001eb297600, Zm00001eb330770, Zm00001eb339600, Zm00001eb346800, Zm00001eb350080, Zm00001eb357720, Zm00001eb361620, Zm00001eb377540, Zm00001eb382760, Zm00001eb387030, Zm00001eb406620, Zm00001eb406650, Zm00001eb410860, Zm00001eb421880
